microRNA family: miR-499-5p (seed UAAGACU)
Species: Rattus norvegicus
Database: TargetScanHuman 8.0
Description: Members: rno-miR-499-5p UUAAGACUUGCAGUGAUGUUU
Method: default predictions from seed matches in 3' UTRs; a lower score predicts stronger repression; sites lie in this species' sequence aligned to the human 3' UTR, and genes are matched by the human symbol

Cumulative weighted context++ score -0.4 or lower (12):
- Lin28b (lin-28 RNA binding posttranscriptional regulator B)
- Ralyl (RALY RNA binding protein-like)
- Elavl4 (ELAV like RNA binding protein 4)
- Rab5c (RAB5C, member RAS oncogene family)
- Ncbp2 (nuclear cap binding protein subunit 2)
- H2az1 (H2A.Z variant histone 1)
- Eef1a1 (eukaryotic translation elongation factor 1 alpha 1)
- Pfn2 (profilin 2)
- Noct (nocturnin)
- Rragb (Ras-related GTP binding B)
- RAD51L3-RFFL
- Epb41l2 (erythrocyte membrane protein band 4.1-like 2)

Score from -0.4 to -0.2 (53):
- Abhd17b (abhydrolase domain containing 17B, depalmitoylase)
- Ap3s1 (adaptor related protein complex 3 subunit sigma 1)
- Arid2 (AT-rich interaction domain 2)
- Cdkn1a (cyclin-dependent kinase inhibitor 1A)
- Cnot6l (CCR4-NOT transcription complex, subunit 6-like)
- Dgcr8 (DGCR8 microprocessor complex subunit)
- Edar (ectodysplasin-A receptor)
- Fnbp4 (formin binding protein 4)
- Foxp2 (forkhead box P2)
- Fzd8 (frizzled class receptor 8)
- Hnrnpc (heterogeneous nuclear ribonucleoprotein C)
- Irf2bpl (interferon regulatory factor 2 binding protein-like)
- Kdm7a (lysine demethylase 7A)
- Klf7 (KLF transcription factor 7)
- Kpna3 (karyopherin subunit alpha 3)
- Lcor (ligand dependent nuclear receptor corepressor)
- Letmd1 (LETM1 domain containing 1)
- Lin7c (lin-7 cell polarity scaffold C)
- Lrch2 (leucine rich repeats and calponin homology domain containing 2)
- Lrrtm1 (leucine rich repeat transmembrane neuronal 1)
- Med13 (mediator complex subunit 13)
- Msi2 (musashi RNA-binding protein 2)
- Myef2 (myelin expression factor 2)
- Osbpl1a (oxysterol binding protein-like 1A)
- Pacs2 (phosphofurin acidic cluster sorting protein 2)
- Peds1 (plasmanylethanolamine desaturase 1)
- Ppp3ca (protein phosphatase 3 catalytic subunit alpha)
- Ptar1 (protein prenyltransferase alpha subunit repeat containing 1)
- Ptbp3 (polypyrimidine tract binding protein 3)
- Rcn2 (reticulocalbin 2)
- Rffl (ring finger and FYVE-like domain containing E3 ubiquitin protein ligase)
- Rsbn1 (round spermatid basic protein 1)
- Sec11a (SEC11 homolog A, signal peptidase complex subunit)
- Shisa6 (shisa family member 6)
- Slc35a4 (solute carrier family 35, member A4)
- Smim14 (small integral membrane protein 14)
- Snrk (SNF related kinase)
- Sos2 (SOS Ras/Rho guanine nucleotide exchange factor 2)
- Sox4 (SRY-box transcription factor 4)
- Sox5 (SRY-box transcription factor 5)
- Sox7 (SRY-box transcription factor 7)
- Spns2 (SPNS lysolipid transporter 2, sphingosine-1-phosphate)
- Stc1 (stanniocalcin 1)
- Sybu (syntabulin)
- Tesk2 (testis associated actin remodelling kinase 2)
- TMEM189-UBE2V1
- Top1 (DNA topoisomerase I)
- Tspan12 (tetraspanin 12)
- Ube2v1 (ubiquitin conjugating enzyme E2 V1)
- Ube2v2 (ubiquitin conjugating enzyme E2 V2)
- Uso1 (USO1 vesicle transport factor)
- Vav3 (vav guanine nucleotide exchange factor 3)
- Wdr82 (WD repeat domain 82)

Score weaker than -0.2, or not scored (206):
Foxg1, KIAA0141, Mapk6, Cdca4, Qki, Thrb, Gmfb, Cdc6, Kiaa1614, Klhl42, ZNF518B, Srcin1, Fat1, Papola, Lrrc8a, Scn2b, Dnm1l, Hp1bp3, Macroh2a1, Ppp3cb, Plxnc1, Il1rapl1, Chd9, Zfp24, Eif4e3,
Secisbp2l, Cmc1, Ubn1, Mmp16, Gpc6, Ccdc71l, C20orf112, Spred1, Rims1, Sox6, Eea1, Nrip1, Satb1, Pogz, Trpm3, Eif4e, Dyrk2, ZNF281, Fnip2, Lrp6, Gpbp1, Tox3, Eya4, Rybp, Tle4,
Glyr1, Syap1, Mycbp, Cdk14, Fam199x, Atf2, Hoxd9, Rnf152, Eml4, Fbxo42, Celf2, Abcb7, Mtmr3, KIAA2018, Eif5, Meis1, Vkorc1l1, Slc25a12, Eif3j, Hnrnpa2b1, Gabra1, Dpysl2, Nup88, Celf1, Foxo4,
Pdcd4, Ebf1, Cdk19, Tmem178b, Hoxd10, Ankrd13c, Rnf220, Amot, Slc24a2, Nlk, Klhl15, Tor1b, Cdh2, Ddx3y, Srpk2, Eif4a2, Asb7, Osbp, Tshz2, Tbc1d4, Ptpn4, Thra, Hspa4l, Fem1c, Ets1,
Sdc2, Clybl, Lrp8, Rnf145, Med7, Azin2, Zswim6, Dst, Micos10, Tbc1d22b, Arid5b, Ptprg, Cfl2, Csnk1g1, Ppp6c, Gxylt1, Apc, Fam204a, Rnf44, Larp4b, Scrn1, Xkr4, Crp, Hic2, Nova1,
Esrrg, Rfx7, Usp24, Adam10, Bhlhe41, Adcyap1, Psd3, Zeb2, Msh6, Cntn5, Greb1, Ddx3x, Aebp2, Col4a3, Fam131b, Purb, Ybx1, Cdk13, Ikzf2, Tardbp, Gjd2, Abat, Celsr1, Ankrd40, Tmbim6,
Gab2, Ago3, Syt1, Fam110b, Fnip1, Elavl2, Snx2, Rpap2, Vgll2, Marcks, Jade1, Fyn, Derl2, Chl1, Nav2, Ubn2, Ikzf5, Eif4g2, Colq, Fubp3, Tbc1d15, Tm9sf3, Slc41a1, Rab11a, Kcnq5,
Sinhcaf, Reep1, Gnai3, Fndc3a, Anks1b, C1h6orf120, Zcchc14, Tcf12, Efnb1, Ranbp9, Map3k2, Slc12a2, Bcl11b, Ptbp2, Zic3, Vcpip1, Fam168a, Kif3c, Myh10, Emc7, Ptpdc1, Arglu1, Cdc27, Gata4, Samd8,
Farp1, Kcnn3, Cmip, Zdhhc13, Zbtb10, Tspan3
